One subsystem of 9785 (GEMsforTrophicLevels), a genome-scale metabolic model of Loxodonta africana: 32 reactions and 44 genes.

- acetaldehyde + H2O + NAD+ => acetate + 2 H+ + NADH in the cytosol. HMR_1568 (EC 1.2.1.4, 1.2.1.5), encoded by ENSLAFG00000002913 or ALDH1A3 or ENSLAFG00000016203. PMID 11790142, 2060039, 2549038, 4387261, 8155713, 8328987.
- malate + NAD+ => CO2 + NADH + pyruvate in the mitochondria. HMR_4087 (EC 1.1.1.38, 1.1.1.39), encoded by ME2 or ME3. PMID 15989682, 16171388, 4407365, 4778267, 7757881, 8106447.
- ATP + HCO3- + pyruvate => ADP + H+ + OAA + Pi in the mitochondria. HMR_4143 (EC 6.4.1.1), encoded by PC. PMID 12437512, 7918683.
- GTP + OAA => CO2 + GDP + PEP in the mitochondria. HMR_4103 (EC 4.1.1.32), encoded by PCK2. PMID 11851336, 14505680, 728402, 8325643, 8645161.
- H+ + NADH + pyruvate <=> L-lactate + NAD+ in the mitochondria. HMR_4280 (EC 1.1.1.27), encoded by LDHB or LDHAL6A or ENSLAFG00000008121 or LOC100668729 or UEVLD. PMID 12042361, 17045662, 7449128, 9927705, 18253497.
- malate + NADP+ => CO2 + NADPH + pyruvate in the cytosol. HMR_4089 (EC 1.1.1.38, 1.1.1.40), encoded by ME1 or RWDD2A. PMID 15989682, 16171388, 1935931, 4407365, 4778267, 7757881, 8106447.
- D-lactate + NAD+ <=> H+ + NADH + pyruvate in the cytosol. HMR_8512 (EC 1.1.2.4), encoded by LDHD.
- malate + NADP+ => CO2 + NADPH + pyruvate in the mitochondria. HMR_4091 (EC 1.1.1.38, 1.1.1.40), encoded by ME2 or ME3. PMID 15989682, 16171388, 1935931, 4407365, 4778267, 7757881, 8106447.
- acetyl-CoA + H2O => acetate + CoA + H+ in the cytosol. HMR_4093 (EC 3.1.2.1), encoded by ENSLAFG00000012765. PMID 11322891, 12545200, 16951743, 34392, 6151837, 7696329.
- acetyl-CoA + H2O => acetate + CoA + H+ in the mitochondria. HMR_4095 (EC 3.1.2.1), encoded by ENSLAFG00000012765. PMID 11322891, 12545200, 16951743, 34392, 6151837, 7696329.
- GTP + OAA => CO2 + GDP + PEP in the cytosol. HMR_4101 (EC 4.1.1.32), encoded by PCK1. PMID 11851336, 14505680, 728402, 8325643, 8645161.
- CDP + H+ + PEP => CTP + pyruvate in the cytosol. HMR_4193 (EC 2.7.1.40), encoded by PKLR or PKM. PMID 1009117, 7154942.
- H2O + lactaldehyde + NAD+ => 2 H+ + L-lactate + NADH in the mitochondria. HMR_8506 (EC 1.2.1.3), encoded by ALDH3A2 or ALDH9A1 or ALDH2 or ALDH7A1 or ALDH1B1.
- (R)-S-lactoylglutathione + H2O => D-lactate + GSH + H+ in the mitochondria. HMR_8511 (EC 3.1.2.6), encoded by HAGH.
- DHAP => methylglyoxal + Pi in the cytosol. HMR_8516, encoded by AUH.
- GSH + methylglyoxal => (R)-S-lactoylglutathione in the cytosol. HMR_3853 (EC 4.4.1.5), encoded by GLO1 or GLOD4.
- (R)-S-lactoylglutathione + H2O => D-lactate + GSH + H+ in the cytosol. HMR_3857 (EC 3.1.2.6), encoded by HAGH.
- D-lactate [cytosol] + 2 ferricytochrome C [mitochondria] => 2 ferrocytochrome C [mitochondria] + 2 H+ [cytosol] + pyruvate [cytosol]. (R)-Lactate:Ferricytochrome-C 2-Oxidoreductase (EC 1.1.2.4), encoded by LDHD or LOC100664854.
- (R)-S-lactoylglutathione + H+ + NADH <=> D-lactaldehyde + GSH + NAD+ in the cytosol. HMR_8502 (EC 1.1.1.1), encoded by LOC100670136 or ADHFE1 or LOC100673473 or LOC100658488 or LOC100657356.
- D-lactaldehyde + H2O + NAD+ => D-lactate + 2 H+ + NADH in the cytosol. HMR_8504 (EC 1.2.1.3), encoded by ALDH3A2 or ALDH9A1 or ALDH2 or ALDH7A1 or ALDH1B1.
- D-lactaldehyde + H+ + NADPH => NADP+ + propane-1,2-diol in the cytosol. HMR_8509 (EC 1.1.1.21, 1.1.1.2), encoded by LOC100674073 or AKR1B1.
- NAD+ + propane-1,2-diol => D-lactaldehyde + H+ + NADH in the cytosol. HMR_8507, encoded by LOC100670136 or ADHFE1 or LOC100673473 or PTGR3 or LOC100658488 or LOC100657356.
- NAD+ + propane-1,2-diol => H+ + lactaldehyde + NADH in the cytosol. HMR_8508, encoded by LOC100670136 or ADHFE1 or LOC100673473 or PTGR3 or LOC100658488 or LOC100657356.
- H+ + lactaldehyde + NADPH => NADP+ + propane-1,2-diol in the cytosol. Propane-1, 2-Diol:NAD+ 1-Oxidoreductase (EC 1.1.1.21), encoded by LOC100673621 or AKR1B1 or ENSLAFG00000031875.
- H2O + lactaldehyde + NAD+ => 2 H+ + L-lactate + NADH in the cytosol. HMR_8503 (EC 1.2.1.4, 1.2.1.5), encoded by ENSLAFG00000002913 or ALDH3A2 or ALDH9A1 or ALDH1A3 or ENSLAFG00000016203 or ALDH7A1.
- 2 ferricytochrome C [mitochondria] + L-lactate [cytosol] => 2 ferrocytochrome C [mitochondria] + 2 H+ [cytosol] + pyruvate [cytosol]. HMR_8514 (EC 1.1.2.4), encoded by LDHD or LOC100664854.
- H+ + methylglyoxal + NADH => lactaldehyde + NAD+ in the cytosol. HMR_3854 (EC 1.1.1.21), encoded by LOC100673621 or AKR1B1 or ENSLAFG00000031875.
- H+ + methylglyoxal + NADPH => hydroxyacetone + NADP+ in the cytosol. HMR_8497 (EC 1.1.1.21, 1.1.1.2), encoded by LOC100674073 or AKR1B1.
- H+ + hydroxyacetone + NADPH => NADP+ + propane-1,2-diol in the cytosol. HMR_8500 (EC 1.1.1.21, 1.1.1.2), encoded by LOC100674073 or AKR1B1.
- H+ + methylglyoxal + NADPH => D-lactaldehyde + NADP+ in the cytosol. HMR_8501 (EC 1.1.1.79, 1.1.1.81), encoded by GRHPR.
- GAP => methylglyoxal + Pi in the cytosol. HMR_8517 (EC 4.2.3.3), no gene assigned.
- H2O + NAD+ + D-lactaldehyde => D-lactate + 2 H+ + NADH in the mitochondria. Lactaldehyde Dehydrogenase, Mitochondrial (EC 1.2.1.3), encoded by ALDH6A1 or ALDH5A1 or ALDH4A1 or ALDH2 or ALDH18A1 or ALDH1B1. PMID 15987839, 2296157, 6487654.

Genes: ENSLAFG00000002913, ALDH1A3, ENSLAFG00000016203, GLO1, GLOD4, LOC100673621, AKR1B1, ENSLAFG00000031875, HAGH, LDHD, LOC100664854, ME2, ME3, ME1, RWDD2A, ENSLAFG00000012765, PCK1, PCK2, PC, PKLR, PKM, LOC100674073, GRHPR, LOC100670136, ADHFE1, LOC100673473, LOC100658488, LOC100657356, ALDH3A2, ALDH9A1, ALDH7A1, ALDH2, ALDH1B1, PTGR3, AUH, LDHB, LDHAL6A, ENSLAFG00000008121, LOC100668729, UEVLD, ALDH6A1, ALDH5A1, ALDH4A1, ALDH18A1

Subsystem: Pyruvate metabolism